XMP biosynthesis via de novo pathway in Pteropus alecto

Class: Purine metabolism. Proteins placed by automatic annotation (unreviewed entries).

Sub-pathway: XMP from IMP
Step 1 of 1: IMP dehydrogenase (EC 1.1.1.205). Genes: IMPDH (PAL_GLEAN10019157, L5KSH4), IMPDH (PAL_GLEAN10009166, L5KUI8)
  IMP + NAD(+) + H2O = XMP + NADH + H(+) [RHEA:11708]
